Complex: Predicted complex AMMECR1-MTSS1-MTSS2-RILPL1
Organism: Homo sapiens
Complex Portal accession: CPX-14519

Components:
MTSS1 (Protein MTSS 1, UniProt O43312)
RILPL1 (RILP-like protein 1, UniProt Q5EBL4)
MTSS2 (Protein MTSS 2, UniProt Q765P7)
AMMECR1 (Nuclear protein AMMECR1, UniProt Q9Y4X0)

hu.MAP: huMAP3_08812.1
Evidence: machine learning method evidence used in automatic assertion (ECO:0008004)